Pathway: Thiamine metabolism - Pseudomonas psychrophila
KEGG pathway ppsh00730
Organism: Pseudomonas psychrophila (Prokaryotes > Bacteria > other Gammaproteobacteria > Pseudomonas)
Projected from a reference pathway through KEGG orthologs, so not all of it need apply to this organism.
Class: Metabolism > Metabolism of cofactors and vitamins

Thiamine biosynthesis, prokaryotes, AIR (+ DXP/glycine) => TMP/TPP (module M00895, partly present)
Step 1: Sulfur-carrier protein => Adenylyl-[sulfur-carrier protein]. Reaction R07459. No gene is listed for this step.
Step 2: Adenylyl-[sulfur-carrier protein] => Thiocarboxy-[sulfur-carrier protein]. [Enzyme]-S-sulfanylcysteine + Adenylyl-[sulfur-carrier protein] + Reduced acceptor <=> AMP + Thiocarboxy-[sulfur-carrier protein] + [Enzyme]-cysteine + Acceptor (R07461, EC 2.8.1.4). Catalysed by tRNA uracil 4-sulfurtransferase: thiI (G5J76_01660).
Step 3: New starting compound: Glycine => Iminoglycine. Glycine + Oxygen <=> Iminoglycine + Hydrogen peroxide (R07463, EC 1.4.3.19). Catalysed by glycine oxidase: thiO (G5J76_06470).
Step 4: 1-Deoxy-D-xylulose 5-phosphate + Iminoglycine + Thiocarboxy-[sulfur-carrier protein] => 2-[(2R,5Z)-2-Carboxy-4-methylthiazol-5(2H)-ylidene]ethyl phosphate. 1-Deoxy-D-xylulose 5-phosphate + Iminoglycine + Thiocarboxy-[sulfur-carrier protein] <=> 2-[(2R,5Z)-2-Carboxy-4-methylthiazol-5(2H)-ylidene]ethyl phosphate + Sulfur-carrier protein + 2 H2O (R10247, EC 2.8.1.10). Catalysed by thiazole synthase: G5J76_04355.
Step 5: 2-[(2R,5Z)-2-Carboxy-4-methylthiazol-5(2H)-ylidene]ethyl phosphate => 2-(2-Carboxy-4-methylthiazol-5-yl)ethyl phosphate. Reaction R09977. No gene is listed for this step.
Step 6: New starting compound: Aminoimidazole ribotide => 4-Amino-2-methyl-5-(phosphooxymethyl)pyrimidine. Aminoimidazole ribotide + S-Adenosyl-L-methionine <=> 4-Amino-2-methyl-5-(phosphooxymethyl)pyrimidine + 5'-Deoxyadenosine + L-Methionine + Formate + CO (R03472, EC 4.1.99.17). Catalysed by phosphomethylpyrimidine synthase: thiC (G5J76_00930).
Step 7: 4-Amino-2-methyl-5-(phosphooxymethyl)pyrimidine => 4-Amino-5-hydroxymethyl-2-methylpyrimidine diphosphate. ATP + 4-Amino-2-methyl-5-(phosphooxymethyl)pyrimidine <=> ADP + 4-Amino-5-hydroxymethyl-2-methylpyrimidine diphosphate (R04509, EC 2.7.4.7). Catalysed by hydroxymethylpyrimidine/phosphomethylpyrimidine kinase: G5J76_06010.
Step 8: 4-Amino-5-hydroxymethyl-2-methylpyrimidine diphosphate + 2-(2-Carboxy-4-methylthiazol-5-yl)ethyl phosphate => Thiamin monophosphate. 4-Amino-5-hydroxymethyl-2-methylpyrimidine diphosphate + 2-(2-Carboxy-4-methylthiazol-5-yl)ethyl phosphate <=> Thiamin monophosphate + Diphosphate + CO2 (R10712, EC 2.5.1.3). Catalysed by thiamine-phosphate pyrophosphorylase: G5J76_06005.
Step 9: Thiamin monophosphate => Thiamin diphosphate. ATP + Thiamin monophosphate <=> ADP + Thiamin diphosphate (R00617, EC 2.7.4.16). Catalysed by thiamine-monophosphate kinase: thiL (G5J76_05725).

Thiamine salvage pathway, HMP/HET => TMP (module M00899, partly present)
Step 1: 5-(2-Hydroxyethyl)-4-methylthiazole => 4-Methyl-5-(2-phosphooxyethyl)thiazole. Reaction R04448. No gene is listed for this step.
Step 2: New starting compound: 4-Amino-5-hydroxymethyl-2-methylpyrimidine => 4-Amino-2-methyl-5-(phosphooxymethyl)pyrimidine. ATP + 4-Amino-5-hydroxymethyl-2-methylpyrimidine <=> ADP + 4-Amino-2-methyl-5-(phosphooxymethyl)pyrimidine (R03471, EC 2.7.1.49). Catalysed by hydroxymethylpyrimidine/phosphomethylpyrimidine kinase: G5J76_06010.
Step 3: 4-Amino-2-methyl-5-(phosphooxymethyl)pyrimidine => 4-Amino-5-hydroxymethyl-2-methylpyrimidine diphosphate. Reaction R04509 (G5J76_06010), as in step 7 of module M00895.
Step 4: 4-Amino-5-hydroxymethyl-2-methylpyrimidine diphosphate + 4-Methyl-5-(2-phosphooxyethyl)thiazole => Thiamin monophosphate. 4-Amino-5-hydroxymethyl-2-methylpyrimidine diphosphate + 4-Methyl-5-(2-phosphooxyethyl)thiazole <=> Diphosphate + Thiamin monophosphate (R03223, EC 2.5.1.3). Catalysed by thiamine-phosphate pyrophosphorylase: G5J76_06005.

Further reactions
- Thiamin monophosphate => Thiamine. Thiamin monophosphate + H2O <=> Thiamine + Orthophosphate (R02135, EC 3.1.3.100). Catalysed by ribosome biogenesis GTPase / thiamine phosphate phosphatase: rsgA (G5J76_00830).
- Thiamin diphosphate => Thiamin monophosphate. Thiamin diphosphate + H2O <=> Thiamin monophosphate + Orthophosphate (R00615, EC 3.6.1.-). Catalysed by ribosome biogenesis GTPase / thiamine phosphate phosphatase: rsgA.
- Thiamin diphosphate => Thiamin triphosphate. Thiamin diphosphate + ADP <=> Thiamin triphosphate + AMP (R11319, EC 2.7.4.3). Catalysed by adenylate kinase: adk (G5J76_21785).
- D-Glyceraldehyde 3-phosphate + Pyruvate => 1-Deoxy-D-xylulose 5-phosphate. Pyruvate + D-Glyceraldehyde 3-phosphate <=> 1-Deoxy-D-xylulose 5-phosphate + CO2 (R05636, EC 2.2.1.7). Catalysed by 1-deoxy-D-xylulose-5-phosphate synthase: dxs (G5J76_05750).
- [Enzyme]-cysteine + L-Cysteine => [Enzyme]-S-sulfanylcysteine. [Enzyme]-cysteine + L-Cysteine <=> [Enzyme]-S-sulfanylcysteine + L-Alanine (R07460, EC 2.8.1.7). Catalysed by cysteine desulfurase: G5J76_07395, G5J76_19560.
